EMBL GEMs Nesiotobacter exalbescens DSM 16456, a genome-scale metabolic model of Nesiotobacter exalbescens DSM 16456: subsystems with one or two reactions
The model file names no subsystems; reactions are grouped by the subsystem or pathway that their identifiers have in BiGG, VMH, KEGG or MetaCyc, so a group may be only a fragment of its pathway.

Benzoate degradation
- CoA + 3-Oxoadipyl-CoA → Acetyl-CoA + Succinyl-CoA in the cytosol. 3-oxoadipyl-CoA thiolase (EC 2.3.1.174), encoded by WP_028481418.1 or WP_028482221.1 or WP_028483064.1.

Propanoate metabolism
- ATP + CoA + Propionate (n-C3:0) → AMP + Propanoyl-CoA + Diphosphate in the cytosol. Acetyl-CoA synthase (propionate) (EC 6.2.1.17), encoded by WP_028481078.1 or WP_028481151.1.
- CoA + NAD+ + (S)-Methylmalonate semialdehyde → CO2 + NADH + Propanoyl-CoA in the cytosol. (S)-Methylmalonate semialdehyde:NAD+ oxidoreductase (CoA-propanoylating) (EC 1.2.1.27), no gene assigned.

Pyruvate Met
- Acetyl phosphate + H2O → Acetate + H+ + Phosphate in the cytosol. Acylphosphatase (2) (EC 3.6.1.7), encoded by WP_028481896.1.

Purine metabolism (De novo)
- 5-amino-1-(5-phospho-D-ribosyl)imidazole + ATP + CO2 + H2O → 5-amino-1-(5-phospho-D-ribosyl)imidazole-4-carboxylate + ADP + 2 H+ + Phosphate in the cytosol. Phosphoribosylaminoimidazole carboxylase  ATP dependent, encoded by WP_028481156.1 and WP_036488976.1.

Amino Acid Metabolism
- L-Alanine + H2O + NAD+ → H+ + NADH + Ammonium + Pyruvate in the cytosol. L-alanine dehydrogenase (EC 1.4.1.1), encoded by WP_028480154.1.
- N2-Acetyl-L-ornithine + L-Glutamate ⇌ N-Acetyl-L-glutamate + Ornithine in the cytosol. Ornithine transacetylase (EC 2.3.1.35), encoded by WP_028481286.1 or WP_028481324.1.

Stickland Reaction
- 2-Oxoglutarate + D-Alanine ⇌ D-Glutamate + Pyruvate in the cytosol. D-alanine transaminase (EC 2.6.1.21), encoded by WP_028480967.1.

Redox Metabolism
- Formaldehyde + H2O + NAD+ → Formate + 2 H+ + NADH in the cytosol. Aldehyde dehydrogenase  formaldehyde  NAD (EC 1.2.1.46), encoded by WP_051269347.1.

Alternate Carbon and Nitrogen source, Amines and Polyamines Metabolism
- Betaine aldehyde + H2O + NADP+ → Glycine betaine + 2 H+ + NADPH in the cytosol. Betaine-aldehyde dehydrogenase (EC 1.2.1.8), encoded by WP_028482930.1 or WP_081657428.1.

Butanoate metabolism
- NAD+ + R R 2 3 Butanediol ⇌ H+ + NADH + R Acetoin in the cytosol. R R  butanediol dehydrogenase (EC 1.1.1.4), encoded by WP_028481548.1.
- CO2 + H2O ⇌ H+ + Bicarbonate in the cytosol. HCO3 equilibration reaction (EC 4.2.1.1), encoded by WP_036488997.1 (can also be spontaneous).

Cellulose Metabolism
- Phosphate + Cellobiose ⇌ D-Glucose 1-phosphate + D-Glucose in the cytosol. Cellobiose phosphorylase (EC 2.4.1.20), no gene assigned.

Other function
- Choline + FAD → Betaine aldehyde + FADH2 in the cytosol. Choline dehydrogenase  FAD dependent (EC 1.1.99.1), encoded by WP_036488295.1.

Folate biosynthesis
- Dihydroneopterin → Glycolaldehyde + 2 Amino 4 hydroxy 6 hydroxymethyl 7 8 dihydropteridine in the cytosol. Dihydroneopterin aldolase, encoded by WP_051269271.1.
- 4-Aminobenzoate + 2 Amino 4 hydroxy 6 hydroxymethyl 7 8 dihydropteridine → Dihydropteroate + H2O in the cytosol. Dihydropteroate synthase, encoded by WP_051269144.1.

Phenylacetyl-CoA pathway
- CoA + 2 H2O + 1,2-Dihydroxy-1,2-dihydrophenylacetyl-CoA → (3S)-3-Hydroxyadipyl-CoA + Acetyl-CoA + H+ + H2 in the cytosol. 1,2-Dihydroxy-1,2-dihydrophenylacetyl-CoA Hydratase/Isomerase/Ketothiolase complex, encoded by (WP_028480486.1 and WP_028482219.1 and WP_028483064.1) or (WP_028482219.1 and WP_028482491.1 and WP_028483064.1).

Riboflavin metabolism
- GTP + 3 H2O → Formate + 2 H+ + Diphosphate + 2 5 Diamino 6 hydroxy 4 5 phosphoribosylamino pyrimidine in the cytosol. GTP cyclohydrolase II, encoded by WP_028482602.1.
- H+ + H2O + 2 5 Diamino 6 hydroxy 4 5 phosphoribosylamino pyrimidine → 5-Amino-6-(5'-phosphoribosylamino)uracil + Ammonium in the cytosol. Diaminohydroxyphosphoribosylaminopyrimidine deaminase, encoded by WP_051268902.1.

Fatty acid synthesis
- 3 H+ + Malonyl-[acyl-carrier protein] + 2 NADPH + Octadecanoyl-ACP (n-C18:0ACP) → Acyl carrier protein + CO2 + H2O + 2 NADP+ + Eicosanoyl-ACP (n-C20:0) in the cytosol. Fatty acid biosynthesis (n-C20:0), no gene assigned.

Respiratory chain
- NADP+ + Reduced ferredoxin ⇌ H+ + NADPH + Oxidized ferredoxin in the cytosol. FRDO (EC 1.18.1.2), encoded by WP_028482003.1 and WP_028482004.1.

One carbon pool by folate
- 5,6,7,8-Tetrahydrofolate + S Aminomethyldihydrolipoylprotein → 5,10-Methylenetetrahydrofolate + Ammonium + Dihydrolipolprotein in the cytosol. Glycine cleavage complex (EC 2.1.2.10), no gene assigned.

Galactose metabolism
- H2O + Tryptophanyl-beta-D-glucuronide → D-Glucuronate + H+ + L-Tryptophan in the cytosol. Beta-glucuronidase (tryptophanyl), encoded by WP_028479917.1.
- L-Tryptophan + UDP-D-glucuronate ⇌ UDP + Tryptophanyl-beta-D-glucuronide in the cytosol. Glucuronosyltransferase (tryptophanyl), no gene assigned.

Calvin cycle/Pentose phosphate pathway
- (R)-S-Lactoylglutathione ⇌ Reduced glutathione + Methylglyoxal in the cytosol. Glyoxalase I; Ni-dependent (EC 4.4.1.5), encoded by WP_028481002.1.

Purine metabolism
- Guanosine + H2O → Guanine + D-Ribose in the cytosol. Gnnuc (EC 3.2.2.8), encoded by WP_051269356.1.

Terpenoid backbone biosynthesis
- Hydroxymethylglutaryl CoA → Acetoacetate + Acetyl-CoA in the cytosol. Hydroxymethylglutaryl-CoA lyase (EC 4.1.3.4), encoded by WP_028481079.1.

Channel-type facilitator
- Potassium [cytosol] + H+ [extracellular space] → H+ [cytosol] + Potassium [extracellular space]. Potassium transport out via proton antiport, encoded by WP_028483013.1 or WP_028483014.1 or WP_028483016.1 or WP_028483017.1 or WP_028483018.1 or WP_028483019.1.

Inositol phosphate metabolism
- D-Glucose 6-phosphate → 1D-myo-Inositol 1-phosphate in the cytosol. Myo Inositol 1 phosphate synthase (EC 5.5.1.4), encoded by WP_081657556.1.

1 2 Propanediol Catabolism
- CoA + NAD+ + Propanal ⇌ H+ + NADH + Propanoyl-CoA in the cytosol. Methylmalonate-semialdehyde dehydrogenase (propanol) (EC 1.2.1.87), encoded by WP_028482938.1.

Inositol Metabolism
- CoA + Malonate semialdehyde + NAD+ → Acetyl-CoA + CO2 + NADH in the cytosol. Methylmalonate-semialdehyde dehydrogenase (malonic semialdehyde) (EC 1.2.1.27), encoded by WP_028482938.1.

Other
- H+ + Ammonia ⇌ Ammonium in the cytosol. Ammomnium proton dissociation, spontaneous (no gene).

Biomass and maintenance functions
- ATP + H2O → ADP + H+ + Phosphate in the cytosol. Nucleoside-triphosphatase (ATP) (EC 3.6.4.9), encoded by WP_028480506.1 or WP_028481118.1.
- ATP + H2O → ADP + H+ + Phosphate in the cytosol. ATP maintenance requirement (EC 3.6.1.15, 3.6.1.3, 3.6.1.5), spontaneous (no gene).

Glutathione metabolism
- ATP + 2 H2O + 5-Oxoproline → ADP + L-Glutamate + H+ + Phosphate in the cytosol. 5-Oxoproline amidohydrolase (ATP-hydrolysing) (ir) (EC 3.5.2.9), encoded by WP_028480088.1.

Gluconeogenesis
- H+ + Pyruvate + Lipoamide → CO2 + S-Acetyldihydrolipoamide in the cytosol. Pyruvate dehydrogenase (lipoamide) (EC 1.2.4.1), encoded by WP_028480956.1.
- CoA + S-Acetyldihydrolipoamide ⇌ Acetyl-CoA + Dihydrolipoamide in the cytosol. Pyruvate dehydrogenase (dihydrolipoamide) reversible (EC 2.3.1.12), encoded by WP_051269412.1.

Phenylalanine metabolism
- H2 + O2 + Phenylacetyl-CoA → 1,2-Dihydroxy-1,2-dihydrophenylacetyl-CoA in the cytosol. Phenylacetyl-CoA oxygenase/reductase, encoded by WP_028482225.1 and WP_028482226.1 and WP_028482227.1 and WP_028482228.1 and WP_028482229.1.

Respiration
- ATP + Diphosphate → ADP + Inorganic triphosphate in the cytosol. Polyphosphate kinase, encoded by WP_028480452.1 or WP_028482761.1.
- ATP + Phosphate → ADP + Diphosphate in the cytosol. Polyphosphate kinase, encoded by WP_028480452.1.

Vitamin B6 metabolism
- O2 + Pyridoxine → Hydrogen peroxide + Pyridoxal in the cytosol. Pyridoxine oxidase (EC 1.4.3.5), encoded by WP_051269472.1 or WP_081657394.1.

Alternate Carbon source
- H2O + Raffinose → D-Fructose + Melibiose in the periplasm. Raffinose hydrolase (EC 3.2.1.26), no gene assigned.

Secondary transporters
- H+ [extracellular space] + D-Sorbitol [extracellular space] → H+ [cytosol] + D-Sorbitol [cytosol]. D sorbitol transport in via proton symport, encoded by WP_081657315.1.

Oxidoreduction of electron transfer metabolites
- H+ + NADPH + Succinyl-CoA ⇌ CoA + NADP+ + Succinic semialdehyde in the cytosol. Succinyl-coA reductase (NADPH) (EC 1.2.1.76), encoded by WP_028482301.1.

SUCC transport
- ATP [cytosol] + H2O [cytosol] + Succinate [extracellular space] → ADP [cytosol] + H+ [cytosol] + Phosphate [cytosol] + Succinate [cytosol]. Succinate transport via ABC system, encoded by WP_036488476.1.

Energy Metabolism
- FADH2 + Ubiquinone → FAD + Ubiquinol in the cytosol. Succinate dehydrogenase cytochrome b, encoded by WP_028482181.1.

SUC transport
- ATP [cytosol] + H2O [cytosol] + Sucrose [extracellular space] → ADP [cytosol] + H+ [cytosol] + Phosphate [cytosol] + Sucrose [cytosol]. Sucrose transport in via ABC transport, no gene assigned.

Lipopolysaccharide biosynthesis
- DTDP-L-rhamnose + NADP+ ⇌ DTDP-4-dehydro-6-deoxy-L-mannose + H+ + NADPH in the cytosol. DTDP-4-dehydrorhamnose reductase (EC 1.1.1.133), encoded by WP_028480670.1.

Cofactor and Prosthetic Group Metabolism
- Hydrogen peroxide + Reduced thioredoxin → 2 H2O + Oxidized thioredoxin in the cytosol. Hydrogen peroxide reductase (thioredoxin) (EC 1.11.1.16), encoded by (WP_028480616.1 and WP_028480870.1) or (WP_028480870.1 and WP_028481375.1).

ATP-driven transport
- ATP [cytosol] + H2O [cytosol] + L-Threonine [extracellular space] → ADP [cytosol] + H+ [cytosol] + Phosphate [cytosol] + L-Threonine [cytosol]. L-threonine transport via ABC system, encoded by WP_028481200.1 and WP_028481591.1 and WP_028482213.1 and WP_028482214.1 and WP_081657451.1.

Thiamine metabolism
- H2O + Thiamin → 4-Amino-5-hydroxymethyl-2-methylpyrimidine + 4-Methyl-5-(2-hydroxyethyl)-thiazole + H+ in the cytosol. Thiaminase (EC 3.5.99.2), encoded by WP_028482741.1.

Tryptophan metabolism
- 2-Oxoglutarate + L-Tryptophan ⇌ L-Glutamate + Indolepyruvate in the cytosol. Tryptophan transaminase (EC 2.6.1.27), encoded by WP_028481217.1 or WP_028483031.1 or WP_036489914.1.

Aminosugar metabolism
- H2O + UDP-N-acetyl-D-glucosamine → N-Acetyl-D-mannosamine + H+ + UDP in the cytosol. UDP-N-acetyl-D-glucosamine 2-epimerase (Hydrolysis) (EC 5.1.3.7), encoded by WP_028481602.1.

UREA CYCLE
- 2 H+ + H2O + Urea → CO2 + 2 Ammonium in the cytosol. Urease (EC 3.5.1.5), encoded by WP_028482032.1 and WP_028482034.1 and WP_028482035.1.